Organism: Oropetium thomaeum
Source: MapMan bin assignment (PLAZA 5.0)

Salvage phytyl-diphosphate (1):
Ot_Chr3_g12387

Isochorismate synthase (1):
Ot_Chr2_g05898

Multifunctional protein (1):
Ot_Chr1_g02581

2-succinylbenzoate:CoA ligase (2):
Ot_Chr5_gn36232, Ot_Chr5_g27089

1,4-dihydroxy-2-naphthoyl-CoA synthase (1):
Ot_Chr3_g11699

1,4-dihydroxy-2-naphthoyl-CoA thioesterase (3):
Ot_Chr4_g08155, Ot_Chr5_g15468, Ot_Chr10_g26030

1,4-dihydroxy-2-naphtoate-phytyltransferase (1):
Ot_Chr4_g00333

2-phytyl-1,4-naphthoquinone methyltransferase (1):
Ot_Chr6_g12059

MapMan bin: Coenzyme metabolism > phylloquinone biosynthesis
Identifier: 7.14
Parent bin: Coenzyme metabolism
Child terms with annotated genes: Coenzyme metabolism > phylloquinone biosynthesis > salvage phytyl-diphosphate biosynthesis (1); Coenzyme metabolism > phylloquinone biosynthesis > isochorismate synthase (ICS) (1); Coenzyme metabolism > phylloquinone biosynthesis > multifunctional phylloquinone biosynthesis protein (PHYLLO) (1); Coenzyme metabolism > phylloquinone biosynthesis > 2-succinylbenzoate:CoA ligase (MenE) (2); Coenzyme metabolism > phylloquinone biosynthesis > 1,4-dihydroxy-2-naphthoyl-CoA synthase (MenB/DHNS) (1); Coenzyme metabolism > phylloquinone biosynthesis > 1,4-dihydroxy-2-naphthoyl-CoA thioesterase (MenH/DHNAT) (3); Coenzyme metabolism > phylloquinone biosynthesis > 1,4-dihydroxy-2-naphtoate-phytyltransferase (MenA/ABC4) (1); Coenzyme metabolism > phylloquinone biosynthesis > 2-phytyl-1,4-naphthoquinone methyltransferase (MenG) (1)
